A KEGG organism pathway
Organism: Tauraco erythrolophus (red-crested turaco) (Eukaryotes > Animals > Birds > other Neoaves)
Projected from a reference pathway through KEGG orthologs, so not all of it need apply to this organism.
Only part of this genome's gene assignments is listed here.

Interactions and regulation (reference wiring, genes placed by orthology):
* Key: -> activation, -| inhibition, => induced expression, =| repressed expression, --- binding, -+- dissociation, ..> indirect effect, -/- lost interaction, ... state change.
* PEX1 is linked to PEX6 (relation type not given)
* PEX6 is linked to PEX26 (relation type not given)
* PEX7 is linked to PEX5/PEX5L (relation type not given)
* PEX5/PEX5L is linked to PEX14 (relation type not given)
* PEX13 is linked to PEX14 (relation type not given)

Genes:
* IDH1 (104370513): isocitrate dehydrogenase [NADP] cytoplasmic [K00031; EC 1.1.1.42]
* IDH2 (104382990): LOW QUALITY PROTEIN: isocitrate dehydrogenase [NADP], mitochondrial-like [K00031; EC 1.1.1.42]
* XDH (104384258): xanthine dehydrogenase/oxidase [K00106; EC 1.17.1.4, 1.17.3.2]
* ACOX1 (104374612): peroxisomal acyl-coenzyme A oxidase 1 [K00232; EC 1.3.3.6]
* ACOX3 (104381003): peroxisomal acyl-coenzyme A oxidase 3 [K00232; EC 1.3.3.6]
* DDO (104381800): D-aspartate oxidase [K00272; EC 1.4.3.1]
* DAO (104378658): D-amino-acid oxidase [K00273; EC 1.4.3.3]
* PAOX (104381259): peroxisomal N(1)-acetyl-spermine/spermidine oxidase [K00308; EC 1.5.3.13]
* PHYH (104378772): LOW QUALITY PROTEIN: phytanoyl-CoA dioxygenase, peroxisomal [K00477; EC 1.14.11.18]
* CRAT (104375842): carnitine O-acetyltransferase [K00624; EC 2.3.1.7]
* GNPAT (104380816): LOW QUALITY PROTEIN: dihydroxyacetone phosphate acyltransferase [K00649; EC 2.3.1.42]
* 104377729: acyl-coenzyme A amino acid N-acyltransferase 2-like [K00659; EC 2.3.1.65, 3.1.2.27, 3.1.2.2]
* AGPS (104377817): alkyldihydroxyacetonephosphate synthase, peroxisomal [K00803; EC 2.5.1.26]
* AGXT (104373506): serine--pyruvate aminotransferase [K00830; EC 2.6.1.44, 2.6.1.45, 2.6.1.51]
* MVK (104382679): mevalonate kinase [K00869; EC 2.7.1.36]
* MLYCD (104376295): malonyl-CoA decarboxylase, mitochondrial [K01578; EC 4.1.1.9]
* HMGCL (104370094): hydroxymethylglutaryl-CoA lyase, mitochondrial [K01640; EC 4.1.3.4]
* 104372166: 3-hydroxymethyl-3-methylglutaryl-CoA lyase, cytoplasmic-like [K01640; EC 4.1.3.4]
* AMACR (104376060): alpha-methylacyl-CoA racemase [K01796; EC 5.1.99.4]
* ACSL4 (104372670): long-chain-fatty-acid--CoA ligase 4 [K01897; EC 6.2.1.3]
* ACSL1 (104378246): long-chain-fatty-acid--CoA ligase 1 isoform X1 [K01897; EC 6.2.1.3]
* ACSL5 (104379103): long-chain-fatty-acid--CoA ligase 5 [K01897; EC 6.2.1.3]
* ACSL6 (104381374): LOW QUALITY PROTEIN: long-chain-fatty-acid--CoA ligase 6 [K01897; EC 6.2.1.3]
* ACSL3 (104382726): long-chain-fatty-acid--CoA ligase 3 isoform X1 [K01897; EC 6.2.1.3]
* NUDT12 (104369611): peroxisomal NADH pyrophosphatase NUDT12 isoform X1 [K03426; EC 3.6.1.22]
* NUDT13 (104369877): nucleoside diphosphate-linked moiety X motif 13 [K03426; EC 3.6.1.22]
* CAT (104374173): catalase [K03781; EC 1.11.1.6]
* SOD2 (104376907): superoxide dismutase [Mn], mitochondrial [K04564; EC 1.15.1.1]
* SOD1 (104370963): superoxide dismutase [Cu-Zn] [K04565; EC 1.15.1.1]
* ABCD2 (104376817): ATP-binding cassette sub-family D member 2 [K05676; EC 7.6.2.4]
* ABCD3 (104378693): ATP-binding cassette sub-family D member 3 [K05677; EC 7.6.2.4]
* ABCD4 (104383967): ATP-binding cassette sub-family D member 4 [K05678; EC 7.6.2.8]
* CROT (104379421): LOW QUALITY PROTEIN: peroxisomal carnitine O-octanoyltransferase-like [K05940; EC 2.3.1.137]
* PEX2 (104378763): peroxisome biogenesis factor 2 [K06664; EC 2.3.2.27, 2.3.2.36]
* ACAA1 (104371816): 3-ketoacyl-CoA thiolase, peroxisomal [K07513; EC 2.3.1.16]
* EHHADH (104380371): peroxisomal bifunctional enzyme [K07514; EC 4.2.1.17, 1.1.1.35, 5.3.3.8]
* PECR (104373063): peroxisomal trans-2-enoyl-CoA reductase [K07753; EC 1.3.1.38]
* EPHX2 (104384441): bifunctional epoxide hydrolase 2 [K08726; EC 3.3.2.10, 3.1.3.76]
* 104373335: LOW QUALITY PROTEIN: very long-chain acyl-CoA synthetase-like [K08746; EC 6.2.1.-, 6.2.1.3]
* SLC27A2 (104373876): very long-chain acyl-CoA synthetase [K08746; EC 6.2.1.-, 6.2.1.3]
* 104384120: very long-chain acyl-CoA synthetase-like [K08746; EC 6.2.1.-, 6.2.1.3]
* ACOX2 (104378997): peroxisomal acyl-coenzyme A oxidase 2 [K10214; EC 1.17.99.3]
* HAO2 (104373661): hydroxyacid oxidase 2 [K11517; EC 1.1.3.15]
* HAO1 (104383180): hydroxyacid oxidase 1 [K11517; EC 1.1.3.15]
* ACOT8 (104373164): acyl-coenzyme A thioesterase 8 [K11992; EC 3.1.2.27]
* HACL1 (104375456): 2-hydroxyacyl-CoA lyase 1 [K12261; EC 4.1.2.63]
* DECR2 (104384134): peroxisomal 2,4-dienoyl-CoA reductase [K13237; EC 1.3.1.124]
* ECI2 (104374512): enoyl-CoA delta isomerase 2, mitochondrial [K13239; EC 5.3.3.8]
* NOS2 (104375919): nitric oxide synthase, inducible [K13241; EC 1.14.13.39]
* PRDX1 (104372890): peroxiredoxin-1 isoform X1 [K13279; EC 1.11.1.24]
* GSTK1 (104380641): glutathione S-transferase kappa 1 [K13299; EC 2.5.1.18]
* PEX16 (104381650): peroxin-16 [K13335]
* PEX3 (104376571): peroxisomal biogenesis factor 3 [K13336]
* PEX1 (104370089): peroxisome biogenesis factor 1 [K13338; EC 3.6.4.-]
* PEX6 (104376889): peroxisome biogenesis factor 6 [K13339; EC 3.6.4.-]
* PEX26 (104380589): peroxin-26 [K13340]
* PEX7 (104374785): peroxin-7 [K13341]
* PEX5 (104370175): peroxisomal biogenesis factor 5 [K13342]
* PEX5L (104381690): PEX5-related protein-like [K13342]
* PEX14 (104379457): peroxisomal membrane protein PEX14 [K13343]
* PEX13 (104370470): peroxin-13 [K13344]
* PEX12 (104379168): peroxisome assembly protein 12 [K13345]
* PEX10 (104378010): peroxisome biogenesis factor 10 [K13346; EC 2.3.2.27]
* PXMP4 (104370897): peroxisomal membrane protein 4 [K13350]
* PEX11A (104372188): peroxisomal membrane protein 11A [K13351]
* PEX11G (104375790): peroxisomal membrane protein 11C [K13353]
* SLC25A17 (104382100): peroxisomal membrane protein PMP34 [K13354]
* FAR2 (104377375): fatty acyl-CoA reductase 1-like [K13356; EC 1.2.1.84]
* FAR1 (104383294): fatty acyl-CoA reductase 1 [K13356; EC 1.2.1.84]
* NUDT7 (104371101): peroxisomal coenzyme A diphosphatase NUDT7 [K17879; EC 3.6.1.77]

Name of this pathway: Peroxisome - Tauraco erythrolophus (red-crested turaco)
KEGG pathway teo04146
Class: Cellular Processes > Transport and catabolism

Peroxisomes are essential organelles that play a key role in redox signalling and lipid homeostasis. They contribute to many crucial metabolic processes such as fatty acid oxidation, biosynthesis of ether lipids and free radical detoxification. The biogenesis of peroxisomes starts with the early peroxins PEX3, PEX16 and PEX19 and proceeds via several steps. The import of membrane proteins into peroxisomes needs PEX19 for recognition, targeting and insertion via docking at PEX3. Matrix proteins in the cytosol are recognized by peroxisomal targeting signals (PTS) and transported to the docking complex at the peroxisomal membrane. Peroxisomes' deficiencies lead to severe and often fatal inherited peroxisomal disorders (PD). PDs are usually classified in two groups. The first group is disorders of peroxisome biogenesis which include Zellweger syndrome, and the second group is single peroxisomal enzyme deficiencies.
